Anthocyanin biosynthesis (pelargonidin 3-O-glucoside, cyanidin 3-O-glucoside)

Organism: Musa acuminata
Source: Plant Reactome R-MAC-1119440; GO: anthocyanin-containing compound biosynthetic process (GO:0009718)

Inferred computationally, by protein orthology, from the curated rice pathway; names of forms and residue numbers follow that pathway's proteins.

Part of: Secondary metabolism

Steps (the source gives no order):

Reaction 1: leucopelargonidin+alpha-ketoglutarate+O2->pelargonidin+succinate+CO2+H2O
Equation: leucopelargonidin + 2OG + O2 -> pelargonidin + SUCCA + CO2 + H2O
Takes place in: cytosol
Where:
  leucopelargonidin = cis-3,4-leucopelargonidin
  2OG = 2-oxoglutarate(2-)
  pelargonidin = pelargonidin chloride
  SUCCA = succinate(2-)

Reaction 2: Leucocyanidin oxygenase
Equation: leucocyanidin + 2OG + O2 -> cyanidin + SUCCA + CO2 + H2O
Takes place in: cytosol
Catalyst: Ma05_g03850, 2-oxoglutarate-dependent dioxygenase activity (EC 1.14.11)
Where:
  cyanidin = cyanidin cation

Genes (1): Ma05_g03850